Organism: Zea mays CML322
Source: MaizeGDB_E2P2_CML322 E2P2 pathway table (computationally predicted pathway/genome database)

Reaction steps:
1. H+ + sulfate + ATP => adenosine 5'-phosphosulfate + diphosphate (EC 2.7.7.4)
   enzyme: sulfate adenylyltransferase, encoded by Zm00025ab051230, Zm00025ab058400, Zm00025ab090430, Zm00025ab152740, Zm00025ab165010, Zm00025ab223230, Zm00025ab232320
2. adenosine 5'-phosphosulfate + 2 glutathione => 2 H+ + sulfite + AMP + glutathione disulfide (EC 1.8.4.9)
   enzyme: adenylyl-sulfate reductase (glutathione), encoded by Zm00025ab109390, Zm00025ab142450, Zm00025ab334750
3. sulfite + 6 reduced ferredoxin [iron-sulfur] cluster + 8 H+ => hydrogen sulfide + 6 oxidized ferredoxin [iron-sulfur] cluster + 3 H2O (EC 1.8.7.1)
   enzyme: assimilatory sulfite reductase (ferredoxin), encoded by Zm00025ab303270

Genes (11): Zm00025ab051230, Zm00025ab058400, Zm00025ab090430, Zm00025ab152740, Zm00025ab165010, Zm00025ab223230, Zm00025ab232320, Zm00025ab109390, Zm00025ab142450, Zm00025ab334750, Zm00025ab303270

This is the pathway assimilatory sulfate reduction II

Identifier: SULFMETII-PWY
Synonyms: sulfur metabolism; sulfur assimilation
Pathway class: Assimilatory Sulfate Reduction
Linked pathways: adenosine 5'-phosphosulfate -> sulfate activation for sulfonation; hydrogen sulfide -> L-cysteine biosynthesis I
Evidence in the reference record: computational

Summary (from the reference record of this pathway):
Plants serve as nutritional sulfur sources for animals. In higher plants, sulfur metabolism starts with sulfate which is acquired from soil by plant roots. The uptake of sulfate into roots and subsequent transport to leaves are mediated by sulfate transporter(s). Sulfate must be reduced before it can be incorporated into organic compounds. The reduction of sulfate to sulfide involves several intermediates. First, sulfur is activated to APS (adenosine 5'-phosphosulfate). Next, the activated form, APS, enters either the reductive sulfate assimilation pathway involving APS reductase and sulfite reductase, or the sulfation pathway involving APS kinase. The sulfation pathway is a minor pathway for sulfate assimilation. Its product PAPS is used as a sulfuryl donor in sulfotransferase reactions where a sulfate group is added to an oxygen moiety to form a sulfate ester bond. One example is the biosynthesis of glucosinolates. In the reductive assimilation pathway, sulfide is incorporated into cysteine, and later into methionine (L-methionine biosynthesis II (plants)), which are the two major sulfur-containing organic compounds in plants. Interesting points of the pathway enzymes: OAS thiol-lyase (OAS-TL) and serine acetyltransferase (SAT) can form an enzyme complex and the formation of the complex is thought to play an important role in enzyme regulation. In the complex form, SAT activity is high, whereas OAS-TL activity is low. When the complex dissociates, SAT becomes inactive and OAS-TL is more active. The formation of the complex is regulated by the concentration of OAS (O-acetylserine) and sulfide, where OAS triggers the dissociation of the complex and sulfide counteracts the effect of OAS. When sulfur supply is available, the enzyme complex forms and more OAS accumulate by active SAT. OAS is subsequently converted to cysteine by free, unbound OAS-TL which is in excess supply in the cell. When the plant is under deficient sulfur supply, OAS accumulates as a result. OAS triggers the dissociation of the complex and SAT becomes inactive to ensure no additional OAS is generated. Regulation of the pathway: In addition to the above mentioned enzyme regulation mechanism, sulfate assimilation is developmentally regulated. The highest activities of sulfate assimilation enzymes are found in growing tissues including young leaves and root tips where there is a high demand for cysteine and metionine for protein biosynthesis. The pathway is also regulated by supply of the reductants, glutathione for APS reductase and ferredoxin for sulfite reductase. In photosynthetic leaves, photosynthesis is the ultimate source of electrons. In leaves, the activity of sulfite reductase was shown directly linked to circadian phasing. Gene expression of sulfate assimilation enzymes is also found induced by sulfur deficiency conditions, exposure of plants to heavy metals, and oxidative stress. See more in reviews[PMID 16307301].
